Purine salvage in Ferrimonas balearica DSM 9799

Genome GCF_000148645.1 (Gammaproteobacteria); 4 of 5 orthologous groups present.

- DeoD, Purine-nucleoside phosphorylase (COG0813; EC 2.4.2.1): FBAL_RS10685 (WP_013345611.1, 236 aa), FBAL_RS14655 (WP_013346362.1, 234 aa)
  (1) a purine D-ribonucleoside + phosphate = a purine nucleobase + alpha-D-ribose 1-phosphate. (2) a purine 2'-deoxy-D-ribonucleoside + phosphate = a purine nucleobase + 2-deoxy-alpha-D-ribose 1-phosphate
- XapA, Purine nucleoside phosphorylase (COG0005; EC 2.4.2.1): FBAL_RS06270 (WP_013344737.1, 278 aa)
  (1) a purine D-ribonucleoside + phosphate = a purine nucleobase + alpha-D-ribose 1-phosphate. (2) a purine 2'-deoxy-D-ribonucleoside + phosphate = a purine nucleobase + 2-deoxy-alpha-D-ribose 1-phosphate
- Apt, Adenine/guanine phosphoribosyltransferases (COG0503; EC 2.4.2.7): FBAL_RS06060 (WP_013344695.1, 181 aa), FBAL_RS14000 (WP_013346236.1, 188 aa)
  AMP + diphosphate = 5-phospho-alpha-D-ribose 1-diphosphate + adenine
- HptA, Hypoxanthine-guanine phosphoribosyltransferase (COG0634; EC 2.4.2.8): FBAL_RS03040 (WP_013344104.1, 182 aa)
  IMP + diphosphate = hypoxanthine + 5-phospho-alpha-D-ribose 1-diphosphate
Not found in this genome: Hpt1 (COG2236)
